# Pinene, camphor and geraniol degradation - Bradyrhizobium sediminis
KEGG pathway bsei00907
Organism: Bradyrhizobium sediminis (Prokaryotes > Bacteria > Alphaproteobacteria > Bradyrhizobium)
The steps and any description are KEGG's general ones. This genome's genes are matched to them by orthology.
Only part of this genome's gene assignments is listed here.
Class: Metabolism > Metabolism of terpenoids and polyketides

Reactions:
  Geranoyl-CoA => 3-(4-Methylpent-3-en-1-yl)pent-2-enedioyl-CoA. ATP + Geranoyl-CoA + HCO3- <=> ADP + Orthophosphate + 3-(4-Methylpent-3-en-1-yl)pent-2-enedioyl-CoA (R03494, EC 6.4.1.5). Catalysed by geranyl-CoA carboxylase alpha subunit: KMZ68_02885; geranyl-CoA carboxylase beta subunit: KMZ68_02880.
  (2E)-5-Methylhexa-2,4-dienoyl-CoA => 3-Hydroxy-5-methylhex-4-enoyl-CoA. (2E)-5-Methylhexa-2,4-dienoyl-CoA + H2O <=> 3-Hydroxy-5-methylhex-4-enoyl-CoA (R08093, EC 4.2.1.17). Catalysed by enoyl-CoA hydratase: KMZ68_09895.
  cis-2-Methyl-5-isopropylhexa-2,5-dienoyl-CoA => 3-Hydroxy-2,6-dimethyl-5-methylene-heptanoyl-CoA. cis-2-Methyl-5-isopropylhexa-2,5-dienoyl-CoA + H2O <=> 3-Hydroxy-2,6-dimethyl-5-methylene-heptanoyl-CoA (R06411, EC 4.2.1.17). Catalysed by enoyl-CoA hydratase: KMZ68_09895.
  trans-2-Methyl-5-isopropylhexa-2,5-dienoyl-CoA => 3-Hydroxy-2,6-dimethyl-5-methylene-heptanoyl-CoA. trans-2-Methyl-5-isopropylhexa-2,5-dienoyl-CoA + H2O <=> 3-Hydroxy-2,6-dimethyl-5-methylene-heptanoyl-CoA (R06412, EC 4.2.1.17). Catalysed by enoyl-CoA hydratase: KMZ68_09895.
